A KEGG organism pathway
Organism: Thermus aquaticus (Prokaryotes > Bacteria > Deinococcota > Thermus)
Genes are placed on KEGG's reference pathway by orthology. The organism may not use every step.

Reaction sequence 1 (genes listed for only part of it):
1) Pyruvate => (R)-2-Methylmalate. Reaction R07399. No gene is listed for this step.
2) (R)-2-Methylmalate <=> 2-Methylmaleate. (R)-2-Methylmalate <=> 2-Methylmaleate + H2O (R03896, EC 4.2.1.35). Catalysed by 3-isopropylmalate/(R)-2-methylmalate dehydratase large subunit: TO73_1427; 3-isopropylmalate/(R)-2-methylmalate dehydratase small subunit: TO73_1428.
3) 2-Methylmaleate <=> D-erythro-3-Methylmalate. 2-Methylmaleate + H2O <=> D-erythro-3-Methylmalate (R03898, EC 4.2.1.35). Catalysed by 3-isopropylmalate/(R)-2-methylmalate dehydratase large subunit: TO73_1427; 3-isopropylmalate/(R)-2-methylmalate dehydratase small subunit: TO73_1428.
4) D-erythro-3-Methylmalate <=> 2-Oxobutanoate. 2-Oxobutanoate + CO2 + NADH + H+ <=> D-erythro-3-Methylmalate + NAD+ (R00994, EC 1.1.1.85). Catalysed by 3-isopropylmalate dehydrogenase: TO73_1429.

Further reactions:
* Pyruvate => (S)-2-Acetolactate. (S)-2-Acetolactate + CO2 <=> 2 Pyruvate (R00226, EC 2.2.1.6). Catalysed by acetolactate synthase I/II/III large subunit: TO73_1343; acetolactate synthase I/III small subunit: TO73_1342.
* Itaconate <=> Itaconyl-CoA. ATP + Itaconate + CoA <=> ADP + Orthophosphate + Itaconyl-CoA (R02404, EC 6.2.1.5). Catalysed by succinyl-CoA synthetase alpha subunit: TO73_1368; succinyl-CoA synthetase beta subunit: TO73_1367.

The pathway described above: C5-Branched dibasic acid metabolism - Thermus aquaticus
KEGG pathway taq00660
Class: Metabolism > Carbohydrate metabolism
